A KEGG organism pathway
Organism: Pseudomonas koreensis (Prokaryotes > Bacteria > other Gammaproteobacteria > Pseudomonas)
Derived from the reference map by orthology, which does not show that the pathway is active here.

## Reactions
* 1D-myo-Inositol 3-phosphate => myo-Inositol. 1D-myo-Inositol 3-phosphate + H2O <=> myo-Inositol + Orthophosphate (R01187, EC 3.1.3.25). Catalysed by myo-inositol-1(or 4)-monophosphatase: AYO71_25010.
* 1-Phosphatidyl-D-myo-inositol => Inositol 1-phosphate. 1-Phosphatidyl-D-myo-inositol + H2O <=> Inositol 1-phosphate + 1,2-Diacyl-sn-glycerol (R03332, EC 4.6.1.13). Catalysed by 1-phosphatidylinositol phosphodiesterase: AYO71_17425.
* Inositol 1-phosphate => myo-Inositol. Inositol 1-phosphate + H2O <=> myo-Inositol + Orthophosphate (R01185, EC 3.1.3.25). Catalysed by myo-inositol-1(or 4)-monophosphatase: AYO71_25010.
* 3-Oxopropanoate => Acetyl-CoA. 3-Oxopropanoate + CoA + NAD+ <=> Acetyl-CoA + CO2 + NADH + H+ (R00705, EC 1.2.1.18, 1.2.1.27). Catalysed by malonate-semialdehyde dehydrogenase (acetylating) / methylmalonate-semialdehyde dehydrogenase: AYO71_06220, AYO71_06300.
* 3-Oxopropanoate => Acetyl-CoA. 3-Oxopropanoate + CoA + NADP+ <=> Acetyl-CoA + CO2 + NADPH + H+ (R00706, EC 1.2.1.18). Catalysed by malonate-semialdehyde dehydrogenase (acetylating) / methylmalonate-semialdehyde dehydrogenase: AYO71_06220, AYO71_06300.
* Glycerone phosphate => D-Glyceraldehyde 3-phosphate. D-Glyceraldehyde 3-phosphate <=> Glycerone phosphate (R01015, EC 5.3.1.1). Catalysed by triosephosphate isomerase (TIM): AYO71_06660.
* myo-Inositol 4-phosphate => myo-Inositol. myo-Inositol 4-phosphate + H2O <=> myo-Inositol + Orthophosphate (R01186, EC 3.1.3.25). Catalysed by myo-inositol-1(or 4)-monophosphatase: AYO71_25010.

The pathway described above: Inositol phosphate metabolism - Pseudomonas koreensis
KEGG pathway pkr00562
Class: Metabolism > Carbohydrate metabolism
